3,4-dihydroxybenzoate biosynthesis in Corynebacterium hylobatis

Class: Aromatic compound metabolism. Proteins placed by automatic annotation (unreviewed entries).

Sub-pathway: 3,4-dihydroxybenzoate from 3-dehydroquinate
Step 2 of 2: 3-dehydroshikimate dehydratase (EC 4.2.1.118). Genes: EAH68_04175 (A0A430HZ45)
  3-dehydroshikimate = 3,4-dihydroxybenzoate + H2O [RHEA:24848]
